# Cytoskeleton organisation > actin and tubulin folding > Prefoldin co-chaperone complex

Organism: Aegilops tauschii
Source: MapMan bin assignment (PLAZA 5.0)

Cytoskeleton organisation > actin and tubulin folding > Prefoldin co-chaperone complex > component PFD1 (1):
- AET2Gv20558700

Cytoskeleton organisation > actin and tubulin folding > Prefoldin co-chaperone complex > component PFD2 (2):
- AET7Gv20103500
- AET2Gv21010800

Cytoskeleton organisation > actin and tubulin folding > Prefoldin co-chaperone complex > component PFD3 (1):
AET5Gv20239100

Cytoskeleton organisation > actin and tubulin folding > Prefoldin co-chaperone complex > component PFD4 (1):
- AET5Gv20884500

Cytoskeleton organisation > actin and tubulin folding > Prefoldin co-chaperone complex > component PFD5 (1):
AET1Gv20419000

Cytoskeleton organisation > actin and tubulin folding > Prefoldin co-chaperone complex > component PFD6 (1):
AET3Gv20272800

Identifier: 20.3.2
Parent bin: Cytoskeleton organisation > actin and tubulin folding
Child terms with annotated genes: Cytoskeleton organisation > actin and tubulin folding > Prefoldin co-chaperone complex > component PFD1 (1); Cytoskeleton organisation > actin and tubulin folding > Prefoldin co-chaperone complex > component PFD2 (2); Cytoskeleton organisation > actin and tubulin folding > Prefoldin co-chaperone complex > component PFD3 (1); Cytoskeleton organisation > actin and tubulin folding > Prefoldin co-chaperone complex > component PFD4 (1); Cytoskeleton organisation > actin and tubulin folding > Prefoldin co-chaperone complex > component PFD5 (1); Cytoskeleton organisation > actin and tubulin folding > Prefoldin co-chaperone complex > component PFD6 (1)
